Tetrahydrofolate biosynthesis in Sodalis ligni

Class: Cofactor biosynthesis. Proteins placed by automatic annotation (unreviewed entries).

Sub-pathway: 2-amino-4-hydroxy-6-hydroxymethyl-7,8-dihydropteridine diphosphate from 7,8-dihydroneopterin triphosphate
Step 3 of 4: dihydroneopterin aldolase (EC 4.1.2.25); 7,8-dihydroneopterin epimerase (EC 5.1.99.8). Genes: EZJ58_2852 (A0A4R1ND02)
  7,8-dihydroneopterin = 6-hydroxymethyl-7,8-dihydropterin + glycolaldehyde [RHEA:10540]
  7,8-dihydroneopterin = 7,8-dihydromonapterin [RHEA:45328]

Sub-pathway: 7,8-dihydrofolate from 2-amino-4-hydroxy-6-hydroxymethyl-7,8-dihydropteridine diphosphate and 4-aminobenzoate
Step 1 of 2: dihydropteroate synthase (EC 2.5.1.15). Genes: EZJ58_4662 (A0A4R1NPW0)
  (7,8-dihydropterin-6-yl)methyl diphosphate + 4-aminobenzoate = 7,8-dihydropteroate + diphosphate [RHEA:19949]
Step 2 of 2: tetrahydrofolate synthase (EC 6.3.2.17); dihydrofolate synthase (EC 6.3.2.12). Genes: EZJ58_5499 (A0A4R1NHH3)
  (6S)-5,6,7,8-tetrahydrofolyl-(gamma-L-Glu)(n) + L-glutamate + ATP = (6S)-5,6,7,8-tetrahydrofolyl-(gamma-L-Glu)(n+1) + ADP + phosphate + H(+) [RHEA:10580]
  7,8-dihydropteroate + L-glutamate + ATP = 7,8-dihydrofolate + ADP + phosphate + H(+) [RHEA:23584]
  10-formyltetrahydrofolyl-(gamma-L-Glu)(n) + L-glutamate + ATP = 10-formyltetrahydrofolyl-(gamma-L-Glu)(n+1) + ADP + phosphate + H(+) [RHEA:51904]
  (6R)-5,10-methylenetetrahydrofolyl-(gamma-L-Glu)(n) + L-glutamate + ATP = (6R)-5,10-methylenetetrahydrofolyl-(gamma-L-Glu)(n+1) + ADP + phosphate + H(+) [RHEA:51912]

Sub-pathway: 5,6,7,8-tetrahydrofolate from 7,8-dihydrofolate
Step 1 of 1: dihydrofolate reductase (EC 1.5.1.3). Genes: EZJ58_4741 (A0A4R1NHF0)
  (6S)-5,6,7,8-tetrahydrofolate + NADP(+) = 7,8-dihydrofolate + NADPH + H(+) [RHEA:15009]

Not placed at a step:
Other members. Genes: EZJ58_4827 (A0A4R1NQB0)
